Organism: Rhodococcus maanshanensis. Proteins placed by automatic annotation (unreviewed entries).

Sub-pathway: alpha-ribazole from 5,6-dimethylbenzimidazole
Step 1 of 2: nicotinate-nucleotide--dimethylbenzimidazole phosphoribosyltransferase (EC 2.4.2.21). Genes: cobT (SAMN05444583_12316, A0A1H7VT49)
  5,6-dimethylbenzimidazole + nicotinate beta-D-ribonucleotide = alpha-ribazole 5'-phosphate + nicotinate + H(+) [RHEA:11196]

Pathway: alpha-ribazole biosynthesis (nucleoside biosynthesis) in Rhodococcus maanshanensis.
